Organism: Phanerochaete carnosa HHB-10118-sp. Proteins placed by automatic annotation (unreviewed entries).

Other members. Genes: PHACADRAFT_254765 (K5WD22)

Pathway: selenocysteinyl-tRNA(Sec) biosynthesis (aminoacyl-trna biosynthesis) in Phanerochaete carnosa HHB-10118-sp.
